EMBL GEMs Thorsellia anophelis DSM 18579: Folate Metabolism
Organism: Thorsellia anophelis DSM 18579
10 reactions and 6 genes.
The model file names no subsystems; reactions are grouped by the subsystem or pathway that their identifiers have in BiGG, VMH, KEGG or MetaCyc, so a group may be only a fragment of its pathway.

1. Alkaline phosphatase  Dihydroneopterin (AKP1), EC 3.1.3.1
   2-Amino-4-hydroxy-6-(erythro-1,2,3-trihydroxypropyl)dihydropteridine triphosphate + 3 H2O -> Dihydroneopterin + 2 H+ + 3 Phosphate  (cytosol)
   Genes: WP_093320073.1

2. Glycolaldehyde dehydrogenase (GCALDD), EC 1.2.1.21
   Glycolaldehyde + H2O + NAD+ -> Glycolate + 2 H+ + NADH  (cytosol)

3. Methylenetetrahydrofolate dehydrogenase (NADP) (MTHFD), EC 1.5.1.5
   5,10-Methylenetetrahydrofolate + NADP+ <-> 5,10-Methenyltetrahydrofolate + NADPH  (cytosol)
   Genes: WP_093317961.1

4. Methenyltetrahydrofolate cyclohydrolase (MTHFC), EC 3.5.4.9
   H2O + 5,10-Methenyltetrahydrofolate <-> 10-Formyltetrahydrofolate + H+  (cytosol)
   Genes: WP_093317961.1

5. Formyltetrahydrofolate deformylase (FTHFD), EC 3.5.1.10
   10-Formyltetrahydrofolate + H2O -> Formate + H+ + 5,6,7,8-Tetrahydrofolate  (cytosol)
   Genes: WP_093318977.1

6. Formate-tetrahydrofolate ligase (FTHFLi), EC 6.3.4.3
   ATP + Formate + 5,6,7,8-Tetrahydrofolate -> 10-Formyltetrahydrofolate + ADP + Phosphate  (cytosol)

7. Tetrahydrofolate aminomethyltransferase (THFAT), EC 2.1.2.10
   H2O + 5,10-Methenyltetrahydrofolate -> 5-Formyltetrahydrofolate + H+  (cytosol)
   Genes: WP_093320407.1

8. Aminomethyltransferase (FOMETRi), EC 2.1.2.10
   5-Formyltetrahydrofolate + H+ -> H2O + 5,10-Methenyltetrahydrofolate  (cytosol)
   Genes: WP_093318009.1

9. 5,10-methylenetetrahydrofolate reductase (NADH) (MTHFR2), EC 1.5.1.20
   2 H+ + 5,10-Methylenetetrahydrofolate + NADH -> 5-Methyltetrahydrofolate + NAD+  (cytosol)
   Genes: WP_093318515.1

10. 5,10-methylenetetrahydrofolate reductase (NADH) (MTHFR2_1), EC 1.5.1.20
   H+ + 5,10-Methylenetetrahydrofolate + NADH -> 5-Methyltetrahydrofolate + NAD+  (cytosol)
   Genes: WP_093318515.1

Genes: WP_093320073.1, WP_093318009.1, WP_093318977.1, WP_093317961.1, WP_093318515.1, WP_093320407.1